Protein biosynthesis > ribosome biogenesis > rRNA biosynthesis > rRNA transcription > rDNA transcriptional regulator (MAS2)
Selaginella moellendorffii, MapMan bin assignment (PLAZA 5.0)

Identifier: 17.1.1.1.3
Parent bin: Protein biosynthesis > ribosome biogenesis > rRNA biosynthesis > rRNA transcription

Genes assigned to this bin (2):
- SMO351G0411
- SMO231G0049
